Organism: Propioniciclava coleopterorum. Proteins placed by automatic annotation (unreviewed entries).

Member: tRNA (guanine(46)-N(7))-methyltransferase (EC 2.1.1.33). Genes: trmB (G7070_02755, A0A6G7YAE8)
  guanosine(46) in tRNA + S-adenosyl-L-methionine = N(7)-methylguanosine(46) in tRNA + S-adenosyl-L-homocysteine [RHEA:42708]

Pathway: N(7)-methylguanine-tRNA biosynthesis (trna modification) in Propioniciclava coleopterorum.
